Efferocytosis - Pseudoblastomonas marina
KEGG pathway bmaa04148
Organism: Pseudoblastomonas marina (Prokaryotes > Bacteria > Alphaproteobacteria > Pseudoblastomonas)
Derived from the reference map by orthology, which does not show that the pathway is active here.
Class: Cellular Processes > Transport and catabolism

Genes:
  T8S45_05055: type III PLP-dependent enzyme [K01581; EC 4.1.1.17]
  petA (T8S45_11135): ubiquinol-cytochrome c reductase iron-sulfur subunit [K00411; EC 7.1.1.8]
